# Regulation of actin cytoskeleton - Buteo buteo (common buzzard)
KEGG pathway bbut04810
Organism: Buteo buteo (common buzzard) (Eukaryotes > Animals > Birds > Accipitriformes)
The steps and any description are KEGG's general ones. This genome's genes are matched to them by orthology.
Only part of this genome's gene assignments is listed here.
Class: Cellular Processes > Cell motility

Interactions and regulation (reference wiring, genes placed by orthology):
1-Acyl-sn-glycerol 3-phosphate activates LPAR1 group (LPAR1, LPAR2, LPAR4, LPAR5, 142033196 [LPAR1]).
LPAR1 group activates GNA13.
GNA13 activates ARHGEF1/ARHGEF12.
ARHGEF1/ARHGEF12 activates RHOA.
RHOA activates ROCK1/ROCK2.
RHOA inhibits RAC1/RAC2/RAC3.
RAC1/RAC2/RAC3 activates IQGAP1/IQGAP2/IQGAP3, BAIAP2 and PAK2/PAK3/PAK5.
RAC1/RAC2/RAC3 inhibits the complex of ABI2 + NCKAP1/NCKAP1L + CYFIP2/CYFIP1.
PAK2/PAK3/PAK5 phosphorylates ARHGEF6/ARHGEF7 and LIMK1/142037366 [LIMK2].
PAK2/PAK3/PAK5 inhibits MYLK2 group (MYLK2, MYLK, MYLK3, MYLK4, 142035047 [MYLK]) by phosphorylation.
ARHGEF6/ARHGEF7 activates GIT1 and RAC1/RAC2/RAC3.
ARHGEF6/ARHGEF7 inhibits ARHGEF1/ARHGEF12.
GIT1 inhibits PXN.
MYLK2 group phosphorylates MYL2 group (MYL2, MYL7, MYL9, MYL10, MYL12B, 142028963 [MYL12], 142026078 [MYLPF]).
LIMK1/142037366 [LIMK2] inhibits CFL2 by phosphorylation.
The complex of ABI2 + NCKAP1/NCKAP1L + CYFIP2/CYFIP1 inhibits the complex of WASF1 + BRK1.
The complex of WASF1 + BRK1 activates ACTR2 group (ACTR2, ACTR3, ACTR3B, ARPC1A, ARPC1B, ARPC2, ARPC3, ARPC4, ARPC5, ARPC5L).
BAIAP2 activates WASF2.
WASF2 activates ACTR2 group.
ROCK1/ROCK2 activates MYL2 group.
ROCK1/ROCK2 phosphorylates SLC9A1, PIP5K1B group (PIP5K1B, PIP5K1C, PIP4K2B, PIP4K2A, PIKFYVE, 142036206 [PIP5K]) and LIMK1/142037366 [LIMK2].
ROCK1/ROCK2 inhibits PPP1CC group (PPP1CC, PPP1CB, PPP1CA, PPP1R12A, PPP1R12B) by phosphorylation.
PIP5K1B group is linked to VCL and ACTN4/ACTN1 via 1-Phosphatidyl-D-myo-inositol 4,5-bisphosphate/1-Phosphatidyl-1D-myo-inositol 3,4-bisphosphate.
SLC9A1 activates EZR/RDX/MSN.
PPP1CC group inhibits MYL2 group by dephosphorylation.
CXCL12 activates CXCR4.
CXCR4 activates GNA13.
F2 activates F2R.
F2R activates GNA13.
INS activates INSRR group (INSRR, EGFR, FGFR1, FGFR2, FGFR3, FGFR4, PDGFRA, PDGFRB).
INSRR group activates SOS2/SOS1.
SOS2/SOS1 activates HRAS group (HRAS, KRAS, NRAS, RRAS2, MRAS).
HRAS group activates BRAF/RAF1/MOS, PIK3CD group (PIK3CD, PIK3CA, PIK3CB, PIK3R1, PIK3R3, PIK3R2) and ARHGEF6.
BRAF/RAF1/MOS phosphorylates MAP2K1/MAP2K2.
MAP2K1/MAP2K2 phosphorylates MAPK1.
MAPK1 inhibits ROCK1/ROCK2 by phosphorylation.
ARHGEF6 activates RAC1/RAC2/RAC3.
EGF group (EGF, FGF1, FGF10, FGF8, FGF22, FGF5, FGF20, FGF17, FGF7, FGF4, FGF3, FGF9, FGF6, FGF16, FGF18, FGF19, FGF23, PDGFA, PDGFB, PDGFC, PDGFD) activates INSRR group.
FN1 activates ITGA1 group (ITGA1, ITGA2, ITGA2B, ITGA3, ITGA4, ITGA5, ITGA6, ITGA7, ITGA8, ITGA9, ITGA10, ITGA11, ITGAV, ITGAL, ITGAE, ITGB1, ITGB2, ITGB3, ITGB4, ITGB5, ITGB6, ITGB7, ITGB8).
ITGA1 group activates SRC and the complex of CRK/CRKL + BCAR1 + PTK2.
SRC phosphorylates ARHGAP35.
ARHGAP35 inhibits RHOA.
The complex of CRK/CRKL + BCAR1 + PTK2 activates DOCK1.
DOCK1 activates RAC1/RAC2/RAC3.
Acetylcholine activates BDKRB1 group (BDKRB1, BDKRB2, CHRM2, CHRM3, CHRM5).
BDKRB1 group activates GNG12.
GNG12 activates FGD3 and PAK2/PAK3/PAK5.
FGD3 activates CDC42.
CDC42 activates PAK2/PAK3/PAK5, IQGAP1/IQGAP2/IQGAP3, DIAPH3/DIAPH2 and WASL.
DIAPH3/DIAPH2 activates BAIAP2.
BAIAP2 activates ENAH.
WASL activates ACTR2 group.
C5 group (C5, C6, C7, C8A, C8B, C8G, C9) activates AKT2/AKT1/AKT3.
VAV1 group (VAV1, VAV3, VAV2, TIAM1) is linked to PIK3CD group via Phosphatidylinositol-3,4,5-trisphosphate.
VAV1 group activates RAC1/RAC2/RAC3.
APC/APC2 activates ARHGEF4/SPATA13.
ARHGEF4/SPATA13 activates RAC1/RAC2/RAC3.
ACTG1/ACTB/142039227 [ACTB_G1] binds ACTR2 group.
CYRIB/CYRIA/142040624 [CYRI] inhibits RAC1/RAC2/RAC3.
ACTG1/ACTB/142039227 [ACTB_G1] binds CFL2, PFN2/PFN3 and TMSB4X/142044289 [TMSB4].
SSH2/SSH1/SSH3 dephosphorylates CFL2.
MYH10/MYH9/MYH11 binds ACTG1/ACTB/142039227 [ACTB_G1] and MYL2 group.
VCL is linked to PIP5K1B group via 1-Phosphatidyl-D-myo-inositol 4,5-bisphosphate/1-Phosphatidyl-1D-myo-inositol 3,4-bisphosphate.
PIP5K1B group inhibits SCIN/GSN.

Genes:
PIP5K1B (142027228): phosphatidylinositol 4-phosphate 5-kinase type-1 beta [K00889; EC 2.7.1.68]
PIP5K1C (142035774): phosphatidylinositol 4-phosphate 5-kinase type-1 gamma isoform X1 [K00889; EC 2.7.1.68]
142036206: 1-phosphatidylinositol-4-phosphate 5-kinase [K00889; EC 2.7.1.68]
MYLK2 (142027908): myosin-light-chain kinase [K00907; EC 2.7.11.18]
MYLK (142031409): myosin-light-chain kinase [K00907; EC 2.7.11.18]
142035047: myosin-light-chain kinase [K00907; EC 2.7.11.18]
MYLK3 (142036698): myosin-light-chain kinase [K00907; EC 2.7.11.18]
MYLK4 (142042512): myosin-light-chain kinase [K00907; EC 2.7.11.18]
PIP4K2B (142034728): 1-phosphatidylinositol-5-phosphate 4-kinase [K00920; EC 2.7.1.149]
PIP4K2A (142040196): 1-phosphatidylinositol-5-phosphate 4-kinase [K00920; EC 2.7.1.149]
PIKFYVE (142031214): 1-phosphatidylinositol-3-phosphate 5-kinase [K00921; EC 2.7.1.150]
PIK3CD (142030878): phosphatidylinositol 4,5-bisphosphate 3-kinase catalytic subunit delta isoform isoform X1 [K00922; EC 2.7.1.153]
PIK3CA (142032606): phosphatidylinositol 4,5-bisphosphate 3-kinase catalytic subunit alpha isoform [K00922; EC 2.7.1.153]
PIK3CB (142032803): phosphatidylinositol 4,5-bisphosphate 3-kinase catalytic subunit beta isoform [K00922; EC 2.7.1.153]
F2 (142032290): coagulation factor II (thrombin) [K01313; EC 3.4.21.5]
APC (142027240): adenomatosis polyposis coli protein [K02085]
APC2 (142035589): adenomatosis polyposis coli protein [K02085]
PIK3R1 (142026878): phosphatidylinositol 3-kinase regulatory subunit alpha isoform X1 [K02649]
PIK3R3 (142035176): phosphatidylinositol 3-kinase regulatory subunit gamma isoform X1 [K02649]
PIK3R2 (142035664): phosphatidylinositol 3-kinase regulatory subunit beta [K02649]
HRAS (142040231): GTPase HRas [K02833]
SOS2 (142031778): son of sevenless [K03099]
SOS1 (142039886): son of sevenless [K03099]
F2R (142026777): coagulation factor II (thrombin) receptor [K03914]
BDKRB1 (142032368): bradykinin receptor B1 [K03915]
BDKRB2 (142031956): bradykinin receptor B2 [K03916]
C5 (142043822): complement component 5 [K03994]
C6 (142026974): complement component 6 [K03995]
C7 (142026562): complement component 7 [K03996]
C8A (142035517): complement component 8 subunit alpha [K03997]
C8B (142035518): complement component 8 subunit beta [K03998]
C8G (142043603): complement component 8 subunit gamma [K03999]
C9 (142026703): complement component 9 [K04000]
CHRM2 (142041883): muscarinic acetylcholine receptor M2 [K04130]
CHRM3 (142037603): muscarinic acetylcholine receptor M3 [K04131]
CHRM5 (142032155): muscarinic acetylcholine receptor M5 [K04133]
CXCR4 (142031681): C-X-C chemokine receptor type 4 [K04189]
LPAR4 (142043034): lysophosphatidic acid receptor 4 [K04275]
LPAR1 (142027283): lysophosphatidic acid receptor 1 [K04289]
142033196: lysophosphatidic acid receptor 1 [K04289]
LPAR2 (142029939): lysophosphatidic acid receptor 2 [K04291]
GNG12 (142035312): guanine nucleotide-binding protein G(I)/G(S)/G(O) subunit gamma-12 [K04347]
EGF (142033157): epidermal growth factor [K04357]
FGF10 (142027467): fibroblast growth factor [K04358]
FGF8 (142030678): fibroblast growth factor [K04358]
FGF22 (142035368): fibroblast growth factor [K04358]
FGF5 (142036543): fibroblast growth factor [K04358]
FGF20 (142037284): fibroblast growth factor [K04358]
FGF17 (142037710): fibroblast growth factor [K04358]
FGF7 (142039065): fibroblast growth factor [K04358]
FGF4 (142039965): fibroblast growth factor [K04358]
FGF3 (142039966): fibroblast growth factor [K04358]
FGF9 (142041669): fibroblast growth factor [K04358]
FGF6 (142041850): fibroblast growth factor [K04358]
FGF16 (142043278): fibroblast growth factor [K04358]
FGF18 (142044367): fibroblast growth factor [K04358]
PDGFA (142045394): platelet-derived growth factor subunit A [K04359]
EGFR (142043448): epidermal growth factor receptor isoform X1 [K04361; EC 2.7.10.1]
FGFR1 (142038225): fibroblast growth factor receptor 1 [K04362; EC 2.7.10.1]
PDGFRA (142030200): platelet-derived growth factor receptor alpha [K04363; EC 2.7.10.1]
BRAF (142042257): B-Raf proto-oncogene serine/threonine-protein kinase [K04365; EC 2.7.11.1]
RAF1 (142042785): RAF proto-oncogene serine/threonine-protein kinase isoform X1 [K04366; EC 2.7.11.1]
MOS (142029477): proto-oncogene serine/threonine-protein kinase mos [K04367; EC 2.7.11.1]
MAP2K1 (142038822): dual specificity mitogen-activated protein kinase kinase 1 isoform X1 [K04368; EC 2.7.12.2]
MAP2K2 (142035723): dual specificity mitogen-activated protein kinase kinase 2 isoform X1 [K04369; EC 2.7.12.2]
MAPK1 (142037300): mitogen-activated protein kinase 1 [K04371; EC 2.7.11.24]
RAC1 (142045342): Ras-related C3 botulinum toxin substrate 1 [K04392]
CDC42 (142031011): cell division control protein 42 homolog [K04393]
PAK2 (142032894): p21-activated kinase 2 [K04410; EC 2.7.11.1]
CRK (142033050): C-crk adapter molecule crk [K04438]
CRKL (142037336): C-crk adapter molecule crk [K04438]
AKT2 (142027425): RAC-beta serine/threonine-protein kinase [K04456; EC 2.7.11.1]
AKT1 (142031890): RAC-alpha serine/threonine-protein kinase isoform X1 [K04456; EC 2.7.11.1]
AKT3 (142038121): RAC-gamma serine/threonine-protein kinase isoform X1 [K04456; EC 2.7.11.1]
RHOA (142042770): transforming protein RhoA [K04513]
ROCK1 (142028980): Rho-associated protein kinase 1 [K04514; EC 2.7.11.39]
INS (142039922): insulin [K04526]
GNA13 (142038663): guanine nucleotide-binding protein subunit alpha-13 [K04639]
INSRR (142036387): insulin receptor-related receptor [K05086; EC 2.7.10.1]
PDGFRB (142044134): platelet-derived growth factor receptor beta [K05089; EC 2.7.10.1]
FGFR2 (142030401): fibroblast growth factor receptor 2 isoform X1 [K05093; EC 2.7.10.1]
FGFR3 (142045295): fibroblast growth factor receptor 3 isoform X1 [K05094; EC 2.7.10.1]
FGFR4 (142044227): fibroblast growth factor receptor 4 isoform X1 [K05095; EC 2.7.10.1]
PDGFC (142031707): platelet derived growth factor C/D [K05450]
PDGFD (142041330): platelet derived growth factor C/D [K05450]
BAIAP2 (142038628): BAI1-associated protein 2 [K05627]
ACTG1 (142038633): actin, cytoplasmic 2 isoform X1 [K05692]
142039227: actin beta/gamma 1 [K05692]
ACTB (142045109): actin, cytoplasmic 1 isoform X1 [K05692]
ACTN4 (142027277): actinin alpha 1/4 [K05699]
ACTN1 (142032183): actinin alpha 1/4 [K05699]
VCL (142030137): vinculin isoform X1 [K05700]
SRC (142025649): proto-oncogene tyrosine-protein kinase Src isoform X1 [K05704; EC 2.7.10.2]
FN1 (142031064): fibronectin isoform X1 [K05717]
ITGAL (142026042): integrin alpha L [K05718]
ITGB1 (142039562): integrin beta-1 isoform X1 [K05719]
FGD3 (142042955): FYVE, RhoGEF and PH domain containing 3 [K05722]
PTK2 (142029328): focal adhesion kinase 1 [K05725; EC 2.7.10.2]
BCAR1 (142036783): breast cancer anti-estrogen resistance 1 [K05726]
ARHGEF6 (142043411): Rho guanine nucleotide exchange factor 6 [K05729]
VAV1 (142029956): guanine nucleotide exchange factor VAV [K05730]
VAV3 (142035986): guanine nucleotide exchange factor VAV [K05730]
VAV2 (142043557): guanine nucleotide exchange factor VAV [K05730]
TIAM1 (142033671): T-lymphoma invasion and metastasis-inducing protein 1 [K05731]
ARHGAP35 (142026572): glucocorticoid receptor DNA-binding factor 1 [K05732]
PAK3 (142043118): p21-activated kinase 3 [K05733; EC 2.7.11.1]
PAK5 (142034358): p21-activated kinase 5 [K05736; EC 2.7.11.1]
GIT1 (142033112): ARF GTPase-activating protein GIT1 isoform X1 [K05737]
SLC9A1 (142040163): solute carrier family 9 (sodium/hydrogen exchanger), member 1 [K05742]
LIMK1 (142032960): LIM domain kinase 1 [K05743; EC 2.7.11.1]
142037366: LIM domain kinase 2 [K05744; EC 2.7.11.1]
DIAPH3 (142039515): protein diaphanous homolog 3 [K05745]
DIAPH2 (142043170): protein diaphanous homolog 2 isoform X1 [K05745]
ENAH (142037881): enabled [K05746]
WASF2 (142040167): WAS protein family, member 2 [K05748]
CYFIP2 (142044449): cytoplasmic FMR1 interacting protein [K05749]
CYFIP1 (142044693): cytoplasmic FMR1 interacting protein [K05749]
NCKAP1 (142031079): NCK-associated protein 1 [K05750]
NCKAP1L (142041017): NCK-associated protein 1 [K05750]
ABI2 (142031207): abl interactor 2 [K05751]
BRK1 (142042783): chromosome 3 open reading frame 10 [K05752]
WASF1 (142039649): WAS protein family, member 1 [K05753]
ARPC5 (142035939): actin-related protein 2/3 complex subunit 5 [K05754]
ARPC5L (142043837): actin-related protein 2/3 complex subunit 5-like protein [K05754]
ARPC4 (142042827): actin-related protein 2/3 complex subunit 4 [K05755]
ARPC3 (142037208): actin-related protein 2/3 complex subunit 3 [K05756]
ARPC1A (142045336): actin-related protein 2/3 complex subunit 1A [K05757]
ARPC1B (142045441): actin-related protein 2/3 complex subunit 1B [K05757]
ARPC2 (142031370): actin-related protein 2/3 complex subunit 2 [K05758]
PFN2 (142032514): profilin [K05759]
PFN3 (142037903): profilin [K05759]
PXN (142037388): paxillin [K05760]
RDX (142041308): radixin [K05762]
MSN (142043414): moesin [K05763]
142044289: thymosin, beta 4 [K05764]
TMSB4X (142044692): thymosin, beta 4 [K05764]
CFL2 (142032113): cofilin [K05765]
SSH2 (142033113): protein phosphatase slingshot [K05766; EC 3.1.3.16, 3.1.3.48]
SSH1 (142037142): protein phosphatase slingshot [K05766; EC 3.1.3.16, 3.1.3.48]
SSH3 (142040429): protein phosphatase slingshot [K05766; EC 3.1.3.16, 3.1.3.48]
IQGAP2 (142027352): Ras GTPase-activating-like protein IQGAP2/3 [K05767]
IQGAP3 (142037037): Ras GTPase-activating-like protein IQGAP2/3 [K05767]
SCIN (142041324): gelsolin [K05768]
GSN (142044052): gelsolin [K05768]
ARHGEF4 (142032830): Rho guanine nucleotide exchange factor 4/29 [K05769]
SPATA13 (142041660): Rho guanine nucleotide exchange factor 4/29 [K05769]
PPP1CC (142037166): serine/threonine-protein phosphatase PP1 catalytic subunit [K06269; EC 3.1.3.16]
PPP1CB (142037992): serine/threonine-protein phosphatase PP1 catalytic subunit [K06269; EC 3.1.3.16]
PPP1CA (142040435): serine/threonine-protein phosphatase PP1 catalytic subunit [K06269; EC 3.1.3.16]
PPP1R12A (142044986): protein phosphatase 1 regulatory subunit 12A [K06270]
ITGB2 (142031025): integrin beta 2 [K06464]
ITGA2B (142035049): integrin alpha-IIb isoform X1 [K06476]
ITGA1 (142027272): integrin alpha-1 [K06480]
ITGA2 (142027115): integrin alpha-2 [K06481]
ITGA3 (142034679): integrin alpha-3 isoform X1 [K06482]
ITGA4 (142031219): LOW QUALITY PROTEIN: integrin alpha-4 [K06483]
ITGA5 (142041018): integrin alpha-5 isoform X1 [K06484]
ITGA6 (142031271): integrin alpha-6 isoform X1 [K06485]
ITGAV (142031088): integrin alpha-V isoform X1 [K06487]
ITGB3 (142034640): integrin beta-3 isoform X1 [K06493]
ITGAE (142033138): integrin alpha E [K06524]
ITGB4 (142038783): integrin beta-4 isoform X1 [K06525]
ITGA7 (142041042): integrin alpha-7 isoform X1 [K06583]
ITGA8 (142040489): integrin alpha-8 isoform X1 [K06584]
ITGA9 (142043106): integrin alpha-9 [K06585]
ITGA10 (142036956): integrin alpha-10 isoform X1 [K06586]
ITGA11 (142038833): integrin alpha-11 isoform X1 [K06587]
ITGB5 (142031415): integrin beta-5 [K06588]
ITGB6 (142031328): integrin beta-6 [K06589]
ITGB7 (142041231): LOW QUALITY PROTEIN: integrin beta-7 [K06590]
ITGB8 (142041533): integrin beta-8 isoform X1 [K06591]
ARHGEF12 (142034199): Rho guanine nucleotide exchange factor 12 [K07532]
KRAS (142042037): GTPase KRas isoform X1 [K07827]
NRAS (142043691): GTPase NRas isoform X1 [K07828]
RRAS2 (142040308): Ras-related protein R-Ras2 [K07830]
MRAS (142031386): Ras-related protein M-Ras [K07831]
RAC2 (142041871): Ras-related C3 botulinum toxin substrate 2 [K07860]
RAC3 (142038580): Ras-related C3 botulinum toxin substrate 3 [K07861]
EZR (142034489): ezrin [K08007]
LPAR5 (142033928): lysophosphatidic acid receptor 5 [K08390]
CXCL12 (142030210): C-X-C motif chemokine 12 [K10031]
MYL2 (142036432): myosin regulatory light chain 2, ventricular/cardiac muscle isoform [K10351]
MYH10 (142038908): myosin-10 [K10352]
MYH9 (142042016): myosin-9 [K10352]
MYH11 (142045449): myosin-11 isoform X1 [K10352]
PPP1R12B (142043766): protein phosphatase 1 regulatory subunit 12B [K12329]
ARHGEF1 (142026094): Rho guanine nucleotide exchange factor 1 [K12330]
MYL7 (142038366): myosin regulatory light chain 2, atrial isoform isoform X1 [K12754]
MYL9 (142045034): myosin regulatory light polypeptide 9 [K12755]
MYL10 (142032999): myosin regulatory light chain 10 [K12756]
142028963: myosin regulatory light chain 12 [K12757]
MYL12B (142028964): myosin regulatory light chain 12 [K12757]
142026078: fast skeletal myosin light chain 2 [K12758]
DOCK1 (142030435): dedicator of cytokinesis protein 1 [K13708]
ARHGEF7 (142044729): Rho guanine nucleotide exchange factor 7 [K13710]
IQGAP1 (142038881): Ras GTPase-activating-like protein IQGAP1 [K16848]
ACTR2 (142034397): actin-related protein 2 isoform X1 [K17260]
PDGFB (142041878): platelet-derived growth factor subunit B [K17386]
ROCK2 (142040836): Rho-associated protein kinase 2 [K17388; EC 2.7.11.39]
FGF1 (142044180): fibroblast growth factor 1 [K18496]
ACTR3 (142031440): actin-related protein 3 [K18584]
ACTR3B (142039082): actin-related protein 3B isoform X1 [K18584]
FGF23 (142042218): fibroblast growth factor 23 [K22428]
FGF19 (142039964): fibroblast growth factor 19 [K22603]
WASL (142029845): actin nucleation-promoting factor WASL isoform X1 [K23612]
CYRIB (142029310): CYFIP-related Rac1 interactor [K27976]
142040624: CYFIP-related Rac1 interactor [K27976]
CYRIA (142040826): CYFIP-related Rac1 interactor [K27976]
